Regulon: LOC103872891 targets
Species: Brassica rapa
Database: PlantRegMap
Product: squamosa promoter-binding-like protein 14
Method: promoter motif matches that lie in conserved elements or pass the FunTFBS conservation filter

Targets with a functional binding site (FunTFBS) (30):
LOC103829721, LOC103832071, LOC103837434, LOC103837448, LOC103838829, LOC103839307, LOC103841363, LOC103841587, LOC103842346, LOC103843719, LOC103846413, LOC103846612, LOC103847094, LOC103847729, LOC103850836, LOC103855991, LOC103857766, LOC103859590, LOC103862443, LOC103862734, LOC103863082, LOC103863707, LOC103865511, LOC103865554, LOC103866635,
LOC103867861, LOC103869509, LOC103870585, LOC103870836, LOC103874726

Targets with a motif in a conserved element (79):
LOC103866270, LOC103839555, LOC103843288, LOC103846985, LOC103833511, TRNAE-UUC, LOC103859832, LOC103858437, LOC103830833, LOC103841323, LOC103838300, LOC103858225, LOC103868920, LOC103850151, LOC103830168, LOC103867314, LOC103839198, LOC103857793, LOC103869630, LOC103829424, LOC103828399, LOC103837221, LOC103850550, LOC103875460, LOC103839568,
LOC103871697, LOC103871556, LOC103828323, LOC103860551, LOC103829421, LOC103838287, LOC103857946, LOC103837284, LOC103843333, LOC103862041, LOC103858848, LOC103857341, LOC103837226, LOC103828298, LOC103836607, LOC103856652, LOC103865577, LOC103869567, LOC103829680, TRNAP-UGG, LOC103873232, LOC103836215, LOC103855687, LOC103873023, LOC103832203,
LOC103871817, LOC103867367, LOC103866679, LOC103829455, LOC103847393, LOC103852137, LOC103843287, LOC103867047, LOC103836608, LOC103864477, LOC103835209, LOC103870973, LOC103840392, LOC103864431, LOC103873021, LOC103840877, LOC103835208, LOC103857905, LOC103831316, LOC103862442, LOC103867035, LOC103836963, LOC103842897, LOC103868637, LOC103871347,
TRNAR-UCG, LOC103870848, LOC103864553, LOC103860782
